# Fatty acid biosynthesis - Sinorhizobium sp. CCBAU 05631
KEGG pathway sino00061
Organism: Sinorhizobium sp. CCBAU 05631 (Prokaryotes > Bacteria > Alphaproteobacteria > Sinorhizobium)
Genes are placed on KEGG's reference pathway by orthology. The organism may not use every step.
Class: Metabolism > Lipid metabolism

[Fatty acid biosynthesis, elongation (module M00083, complete in this genome)]
1. Acetyl-[acyl-carrier protein] + Malonyl-[acyl-carrier protein] => Acetoacetyl-[acp]. Acetyl-[acyl-carrier protein] + Malonyl-[acyl-carrier protein] <=> Acetoacetyl-[acp] + CO2 + Acyl-carrier protein (R04355, EC 2.3.1.179, 2.3.1.41). Catalysed by 3-oxoacyl-[acyl-carrier-protein] synthase I: SS05631_c40500; 3-oxoacyl-[acyl-carrier-protein] synthase II: SS05631_c19740, SS05631_c19750, SS05631_c18850, SS05631_c08750.
2. Acetoacetyl-[acp] <=> (3R)-3-Hydroxybutanoyl-[acyl-carrier protein]. (3R)-3-Hydroxybutanoyl-[acyl-carrier protein] + NADP+ <=> Acetoacetyl-[acp] + NADPH + H+ (R04533, EC 1.1.1.100). Catalysed by 3-oxoacyl-[acyl-carrier protein] reductase: SS05631_c34590, SS05631_b50730, SS05631_b58590, SS05631_c08730, SS05631_b51960.
3. (3R)-3-Hydroxybutanoyl-[acyl-carrier protein] <=> But-2-enoyl-[acyl-carrier protein]. (3R)-3-Hydroxybutanoyl-[acyl-carrier protein] <=> But-2-enoyl-[acyl-carrier protein] + H2O (R04428, EC 4.2.1.59). Catalysed by 3-hydroxyacyl-[acyl-carrier protein] dehydratase / trans-2-decenoyl-[acyl-carrier protein] isomerase: SS05631_c40490; 3-hydroxyacyl-[acyl-carrier-protein] dehydratase: SS05631_c12870, SS05631_c19760.
4. But-2-enoyl-[acyl-carrier protein] <=> Butyryl-[acp]. Butyryl-[acp] + NAD+ <=> But-2-enoyl-[acyl-carrier protein] + NADH + H+ (R04429, EC 1.3.1.9). Catalysed by enoyl-[acyl-carrier protein] reductase I: SS05631_c20910, SS05631_c06130, SS05631_c40510. Alternatively: Butyryl-[acp] + NADP+ <=> But-2-enoyl-[acyl-carrier protein] + NADPH + H+ (R04430, EC 1.3.1.10). Catalysed by enoyl-[acyl-carrier protein] reductase I: SS05631_c20910, SS05631_c06130, SS05631_c40510.
5. Butyryl-[acp] + Malonyl-[acyl-carrier protein] => 3-Oxohexanoyl-[acp]. Butyryl-[acp] + Malonyl-[acyl-carrier protein] <=> 3-Oxohexanoyl-[acp] + CO2 + Acyl-carrier protein (R04952, EC 2.3.1.179, 2.3.1.41). Catalysed by 3-oxoacyl-[acyl-carrier-protein] synthase I: SS05631_c40500; 3-oxoacyl-[acyl-carrier-protein] synthase II: SS05631_c19740, SS05631_c19750, SS05631_c18850, SS05631_c08750.
6. 3-Oxohexanoyl-[acp] <=> (3R)-3-Hydroxyhexanoyl-[acyl-carrier protein]. (3R)-3-Hydroxyhexanoyl-[acyl-carrier protein] + NADP+ <=> 3-Oxohexanoyl-[acp] + NADPH + H+ (R04953, EC 1.1.1.100). Catalysed by 3-oxoacyl-[acyl-carrier protein] reductase: SS05631_c34590, SS05631_b50730, SS05631_b58590, SS05631_c08730, SS05631_b51960.
7. (3R)-3-Hydroxyhexanoyl-[acyl-carrier protein] <=> trans-Hex-2-enoyl-[acp]. (3R)-3-Hydroxyhexanoyl-[acyl-carrier protein] <=> trans-Hex-2-enoyl-[acp] + H2O (R04954, EC 4.2.1.59). Catalysed by 3-hydroxyacyl-[acyl-carrier protein] dehydratase / trans-2-decenoyl-[acyl-carrier protein] isomerase: SS05631_c40490; 3-hydroxyacyl-[acyl-carrier-protein] dehydratase: SS05631_c12870, SS05631_c19760.
8. trans-Hex-2-enoyl-[acp] <=> Hexanoyl-[acp]. Hexanoyl-[acp] + NAD+ <=> trans-Hex-2-enoyl-[acp] + NADH + H+ (R04955, EC 1.3.1.9). Catalysed by enoyl-[acyl-carrier protein] reductase I: SS05631_c20910, SS05631_c06130, SS05631_c40510. Alternatively: Hexanoyl-[acp] + NADP+ <=> trans-Hex-2-enoyl-[acp] + NADPH + H+ (R04956, EC 1.3.1.10). Catalysed by enoyl-[acyl-carrier protein] reductase I: SS05631_c20910, SS05631_c06130, SS05631_c40510.
9. Hexanoyl-[acp] + Malonyl-[acyl-carrier protein] => 3-Oxooctanoyl-[acp]. Hexanoyl-[acp] + Malonyl-[acyl-carrier protein] <=> 3-Oxooctanoyl-[acp] + CO2 + Acyl-carrier protein (R04957, EC 2.3.1.179, 2.3.1.41). Catalysed by 3-oxoacyl-[acyl-carrier-protein] synthase I: SS05631_c40500; 3-oxoacyl-[acyl-carrier-protein] synthase II: SS05631_c19740, SS05631_c19750, SS05631_c18850, SS05631_c08750.
10. 3-Oxooctanoyl-[acp] <=> (3R)-3-Hydroxyoctanoyl-[acyl-carrier protein]. (3R)-3-Hydroxyoctanoyl-[acyl-carrier protein] + NADP+ <=> 3-Oxooctanoyl-[acp] + NADPH + H+ (R04536, EC 1.1.1.100). Catalysed by 3-oxoacyl-[acyl-carrier protein] reductase: SS05631_c34590, SS05631_b50730, SS05631_b58590, SS05631_c08730, SS05631_b51960.
11. (3R)-3-Hydroxyoctanoyl-[acyl-carrier protein] <=> trans-Oct-2-enoyl-[acp]. (3R)-3-Hydroxyoctanoyl-[acyl-carrier protein] <=> trans-Oct-2-enoyl-[acp] + H2O (R04537, EC 4.2.1.59). Catalysed by 3-hydroxyacyl-[acyl-carrier protein] dehydratase / trans-2-decenoyl-[acyl-carrier protein] isomerase: SS05631_c40490; 3-hydroxyacyl-[acyl-carrier-protein] dehydratase: SS05631_c12870, SS05631_c19760.
12. trans-Oct-2-enoyl-[acp] <=> Octanoyl-[acp]. Octanoyl-[acp] + NAD+ <=> trans-Oct-2-enoyl-[acp] + NADH + H+ (R04958, EC 1.3.1.9). Catalysed by enoyl-[acyl-carrier protein] reductase I: SS05631_c20910, SS05631_c06130, SS05631_c40510. Alternatively: Octanoyl-[acp] + NADP+ <=> trans-Oct-2-enoyl-[acp] + NADPH + H+ (R04959, EC 1.3.1.10). Catalysed by enoyl-[acyl-carrier protein] reductase I: SS05631_c20910, SS05631_c06130, SS05631_c40510.
13. Octanoyl-[acp] + Malonyl-[acyl-carrier protein] => 3-Oxodecanoyl-[acp]. Octanoyl-[acp] + Malonyl-[acyl-carrier protein] <=> 3-Oxodecanoyl-[acp] + CO2 + Acyl-carrier protein (R04960, EC 2.3.1.179, 2.3.1.41). Catalysed by 3-oxoacyl-[acyl-carrier-protein] synthase I: SS05631_c40500; 3-oxoacyl-[acyl-carrier-protein] synthase II: SS05631_c19740, SS05631_c19750, SS05631_c18850, SS05631_c08750.
14. 3-Oxodecanoyl-[acp] <=> (3R)-3-Hydroxydecanoyl-[acyl-carrier protein]. (3R)-3-Hydroxydecanoyl-[acyl-carrier protein] + NADP+ <=> 3-Oxodecanoyl-[acp] + NADPH (R04534, EC 1.1.1.100). Catalysed by 3-oxoacyl-[acyl-carrier protein] reductase: SS05631_c34590, SS05631_b50730, SS05631_b58590, SS05631_c08730, SS05631_b51960.
15. (3R)-3-Hydroxydecanoyl-[acyl-carrier protein] <=> trans-Dec-2-enoyl-[acp]. (3R)-3-Hydroxydecanoyl-[acyl-carrier protein] <=> trans-Dec-2-enoyl-[acp] + H2O (R04535, EC 4.2.1.59). Catalysed by 3-hydroxyacyl-[acyl-carrier protein] dehydratase / trans-2-decenoyl-[acyl-carrier protein] isomerase: SS05631_c40490; 3-hydroxyacyl-[acyl-carrier-protein] dehydratase: SS05631_c12870, SS05631_c19760.
16. trans-Dec-2-enoyl-[acp] <=> Decanoyl-[acp]. Decanoyl-[acp] + NAD+ <=> trans-Dec-2-enoyl-[acp] + NADH + H+ (R04961, EC 1.3.1.9). Catalysed by enoyl-[acyl-carrier protein] reductase I: SS05631_c20910, SS05631_c06130, SS05631_c40510. Alternatively: Decanoyl-[acp] + NADP+ <=> trans-Dec-2-enoyl-[acp] + NADPH + H+ (R04962, EC 1.3.1.10). Catalysed by enoyl-[acyl-carrier protein] reductase I: SS05631_c20910, SS05631_c06130, SS05631_c40510.
17. Decanoyl-[acp] + Malonyl-[acyl-carrier protein] => 3-Oxododecanoyl-[acp]. Decanoyl-[acp] + Malonyl-[acyl-carrier protein] <=> 3-Oxododecanoyl-[acp] + CO2 + Acyl-carrier protein (R04963, EC 2.3.1.179, 2.3.1.41). Catalysed by 3-oxoacyl-[acyl-carrier-protein] synthase I: SS05631_c40500; 3-oxoacyl-[acyl-carrier-protein] synthase II: SS05631_c19740, SS05631_c19750, SS05631_c18850, SS05631_c08750.
18. 3-Oxododecanoyl-[acp] <=> (3R)-3-Hydroxydodecanoyl-[acyl-carrier protein]. (3R)-3-Hydroxydodecanoyl-[acyl-carrier protein] + NADP+ <=> 3-Oxododecanoyl-[acp] + NADPH + H+ (R04964, EC 1.1.1.100). Catalysed by 3-oxoacyl-[acyl-carrier protein] reductase: SS05631_c34590, SS05631_b50730, SS05631_b58590, SS05631_c08730, SS05631_b51960.
19. (3R)-3-Hydroxydodecanoyl-[acyl-carrier protein] <=> trans-Dodec-2-enoyl-[acp]. (3R)-3-Hydroxydodecanoyl-[acyl-carrier protein] <=> trans-Dodec-2-enoyl-[acp] + H2O (R04965, EC 4.2.1.59). Catalysed by 3-hydroxyacyl-[acyl-carrier protein] dehydratase / trans-2-decenoyl-[acyl-carrier protein] isomerase: SS05631_c40490; 3-hydroxyacyl-[acyl-carrier-protein] dehydratase: SS05631_c12870, SS05631_c19760.
20. trans-Dodec-2-enoyl-[acp] <=> Dodecanoyl-[acyl-carrier protein]. Dodecanoyl-[acyl-carrier protein] + NAD+ <=> trans-Dodec-2-enoyl-[acp] + NADH + H+ (R04724, EC 1.3.1.9). Catalysed by enoyl-[acyl-carrier protein] reductase I: SS05631_c20910, SS05631_c06130, SS05631_c40510. Alternatively: Dodecanoyl-[acyl-carrier protein] + NADP+ <=> trans-Dodec-2-enoyl-[acp] + NADPH + H+ (R04725, EC 1.3.1.10). Catalysed by enoyl-[acyl-carrier protein] reductase I: SS05631_c20910, SS05631_c06130, SS05631_c40510.
21. Dodecanoyl-[acyl-carrier protein] + Malonyl-[acyl-carrier protein] => 3-Oxotetradecanoyl-[acp]. Dodecanoyl-[acyl-carrier protein] + Malonyl-[acyl-carrier protein] <=> 3-Oxotetradecanoyl-[acp] + CO2 + Acyl-carrier protein (R04726, EC 2.3.1.179, 2.3.1.41). Catalysed by 3-oxoacyl-[acyl-carrier-protein] synthase I: SS05631_c40500; 3-oxoacyl-[acyl-carrier-protein] synthase II: SS05631_c19740, SS05631_c19750, SS05631_c18850, SS05631_c08750.
22. 3-Oxotetradecanoyl-[acp] <=> (3R)-3-Hydroxytetradecanoyl-[acyl-carrier protein]. (3R)-3-Hydroxytetradecanoyl-[acyl-carrier protein] + NADP+ <=> 3-Oxotetradecanoyl-[acp] + NADPH + H+ (R04566, EC 1.1.1.100). Catalysed by 3-oxoacyl-[acyl-carrier protein] reductase: SS05631_c34590, SS05631_b50730, SS05631_b58590, SS05631_c08730, SS05631_b51960.
23. (3R)-3-Hydroxytetradecanoyl-[acyl-carrier protein] <=> trans-Tetradec-2-enoyl-[acp]. (3R)-3-Hydroxytetradecanoyl-[acyl-carrier protein] <=> trans-Tetradec-2-enoyl-[acp] + H2O (R04568, EC 4.2.1.59). Catalysed by 3-hydroxyacyl-[acyl-carrier protein] dehydratase / trans-2-decenoyl-[acyl-carrier protein] isomerase: SS05631_c40490; 3-hydroxyacyl-[acyl-carrier-protein] dehydratase: SS05631_c12870, SS05631_c19760.
24. trans-Tetradec-2-enoyl-[acp] <=> Tetradecanoyl-[acp]. Tetradecanoyl-[acp] + NAD+ <=> trans-Tetradec-2-enoyl-[acp] + NADH + H+ (R04966, EC 1.3.1.9). Catalysed by enoyl-[acyl-carrier protein] reductase I: SS05631_c20910, SS05631_c06130, SS05631_c40510. Alternatively: Tetradecanoyl-[acp] + NADP+ <=> trans-Tetradec-2-enoyl-[acp] + NADPH + H+ (R04967, EC 1.3.1.10). Catalysed by enoyl-[acyl-carrier protein] reductase I: SS05631_c20910, SS05631_c06130, SS05631_c40510.
25. Tetradecanoyl-[acp] + Malonyl-[acyl-carrier protein] => 3-Oxohexadecanoyl-[acp]. Tetradecanoyl-[acp] + Malonyl-[acyl-carrier protein] <=> 3-Oxohexadecanoyl-[acp] + CO2 + Acyl-carrier protein (R04968, EC 2.3.1.179, 2.3.1.41). Catalysed by 3-oxoacyl-[acyl-carrier-protein] synthase I: SS05631_c40500; 3-oxoacyl-[acyl-carrier-protein] synthase II: SS05631_c19740, SS05631_c19750, SS05631_c18850, SS05631_c08750.
26. 3-Oxohexadecanoyl-[acp] <=> (3R)-3-Hydroxypalmitoyl-[acyl-carrier protein]. (3R)-3-Hydroxypalmitoyl-[acyl-carrier protein] + NADP+ <=> 3-Oxohexadecanoyl-[acp] + NADPH + H+ (R04543, EC 1.1.1.100). Catalysed by 3-oxoacyl-[acyl-carrier protein] reductase: SS05631_c34590, SS05631_b50730, SS05631_b58590, SS05631_c08730, SS05631_b51960.
27. (3R)-3-Hydroxypalmitoyl-[acyl-carrier protein] <=> trans-Hexadec-2-enoyl-[acp]. (3R)-3-Hydroxypalmitoyl-[acyl-carrier protein] <=> trans-Hexadec-2-enoyl-[acp] + H2O (R04544, EC 4.2.1.59). Catalysed by 3-hydroxyacyl-[acyl-carrier protein] dehydratase / trans-2-decenoyl-[acyl-carrier protein] isomerase: SS05631_c40490; 3-hydroxyacyl-[acyl-carrier-protein] dehydratase: SS05631_c12870, SS05631_c19760.
28. trans-Hexadec-2-enoyl-[acp] <=> Hexadecanoyl-[acp]. Hexadecanoyl-[acp] + NAD+ <=> trans-Hexadec-2-enoyl-[acp] + NADH + H+ (R04969, EC 1.3.1.9). Catalysed by enoyl-[acyl-carrier protein] reductase I: SS05631_c20910, SS05631_c06130, SS05631_c40510. Alternatively: Hexadecanoyl-[acp] + NADP+ <=> trans-Hexadec-2-enoyl-[acp] + NADPH + H+ (R04970, EC 1.3.1.10). Catalysed by enoyl-[acyl-carrier protein] reductase I: SS05631_c20910, SS05631_c06130, SS05631_c40510.

[Fatty acid biosynthesis, initiation (module M00082, complete in this genome)]
1. Acetyl-CoA <=> Malonyl-CoA. ATP + Acetyl-CoA + HCO3- <=> ADP + Orthophosphate + Malonyl-CoA (R00742, EC 6.4.1.2). Catalysed by acetyl-CoA carboxylase, biotin carboxylase subunit: SS05631_c10800; acetyl-CoA carboxylase carboxyl transferase subunit alpha: SS05631_c30930; acetyl-CoA carboxylase carboxyl transferase subunit beta: SS05631_c38020; acetyl-CoA carboxylase biotin carboxyl carrier protein: SS05631_c10810.
2. Malonyl-CoA => Malonyl-[acyl-carrier protein]. Malonyl-CoA + Acyl-carrier protein <=> CoA + Malonyl-[acyl-carrier protein] (R01626, EC 2.3.1.39). Catalysed by [acyl-carrier-protein] S-malonyltransferase: SS05631_c08720.
3. From the substrate of step 1: Acetyl-CoA => Acetyl-[acyl-carrier protein]. Reaction R01624. No gene is listed for this step.
4. Acetyl-[acyl-carrier protein] + Malonyl-[acyl-carrier protein] => Acetoacetyl-[acp]. Reaction R04355 (SS05631_c40500, SS05631_c19740, SS05631_c19750, SS05631_c18850, SS05631_c08750), as in step 1 of module M00083.
  Alternative to steps 3-4: Acetyl-CoA + Malonyl-[acyl-carrier protein] => Acetoacetyl-[acp]. Acetyl-CoA + Malonyl-[acyl-carrier protein] <=> Acetoacetyl-[acp] + CoA + CO2 (R10707, EC 2.3.1.180). Catalysed by 3-oxoacyl-[acyl-carrier-protein] synthase III: SS05631_c26190, SS05631_c09690.

[Further reactions]
  Hexadecanoic acid => Palmitoyl-CoA. ATP + Hexadecanoic acid + CoA <=> AMP + Palmitoyl-CoA + Diphosphate (R01280, EC 6.2.1.3). Catalysed by long-chain-fatty-acid---CoA ligase: SS05631_c01200, SS05631_b54630.
  Acyl-[acyl-carrier protein] + Malonyl-[acyl-carrier protein] => 3-Oxoacyl-[acyl-carrier protein]. Acyl-[acyl-carrier protein] + Malonyl-[acyl-carrier protein] <=> 3-Oxoacyl-[acyl-carrier protein] + CO2 + Acyl-carrier protein (R02768, EC 2.3.1.179, 2.3.1.41). Catalysed by 3-oxoacyl-[acyl-carrier-protein] synthase I: SS05631_c40500; 3-oxoacyl-[acyl-carrier-protein] synthase II: SS05631_c19740, SS05631_c19750, SS05631_c18850, SS05631_c08750.
  3-Oxoacyl-[acyl-carrier protein] <=> (3R)-3-Hydroxyacyl-[acyl-carrier protein]. (3R)-3-Hydroxyacyl-[acyl-carrier protein] + NADP+ <=> 3-Oxoacyl-[acyl-carrier protein] + NADPH + H+ (R02767, EC 1.1.1.100). Catalysed by 3-oxoacyl-[acyl-carrier protein] reductase: SS05631_c34590, SS05631_b50730, SS05631_b58590, SS05631_c08730, SS05631_b51960.
  (3R)-3-Hydroxyacyl-[acyl-carrier protein] <=> trans-2,3-Dehydroacyl-[acyl-carrier protein]. (3R)-3-Hydroxyacyl-[acyl-carrier protein] <=> trans-2,3-Dehydroacyl-[acyl-carrier protein] + H2O (R10208, EC 4.2.1.59). Catalysed by 3-hydroxyacyl-[acyl-carrier protein] dehydratase / trans-2-decenoyl-[acyl-carrier protein] isomerase: SS05631_c40490; 3-hydroxyacyl-[acyl-carrier-protein] dehydratase: SS05631_c12870, SS05631_c19760.
  trans-2,3-Dehydroacyl-[acyl-carrier protein] <=> Acyl-[acyl-carrier protein]. Acyl-[acyl-carrier protein] + NAD+ <=> trans-2,3-Dehydroacyl-[acyl-carrier protein] + NADH + H+ (R01403, EC 1.3.1.9). Catalysed by enoyl-[acyl-carrier protein] reductase I: SS05631_c20910, SS05631_c06130, SS05631_c40510.
  trans-2,3-Dehydroacyl-[acyl-carrier protein] <=> Acyl-[acyl-carrier protein]. Acyl-[acyl-carrier protein] + NADP+ <=> trans-2,3-Dehydroacyl-[acyl-carrier protein] + NADPH + H+ (R01404, EC 1.3.1.10). Catalysed by enoyl-[acyl-carrier protein] reductase I: SS05631_c20910, SS05631_c06130, SS05631_c40510.
  Hexadecanoyl-[acp] + Malonyl-[acyl-carrier protein] => 3-Oxostearoyl-[acp]. Hexadecanoyl-[acp] + Malonyl-[acyl-carrier protein] <=> 3-Oxostearoyl-[acp] + Acyl-carrier protein + CO2 (R07762, EC 2.3.1.179, 2.3.1.41). Catalysed by 3-oxoacyl-[acyl-carrier-protein] synthase I: SS05631_c40500; 3-oxoacyl-[acyl-carrier-protein] synthase II: SS05631_c19740, SS05631_c19750, SS05631_c18850, SS05631_c08750.
  3-Oxostearoyl-[acp] <=> (3R)-3-Hydroxyoctadecanoyl-[acyl-carrier protein]. 3-Oxostearoyl-[acp] + NADPH + H+ <=> (3R)-3-Hydroxyoctadecanoyl-[acyl-carrier protein] + NADP+ (R07763, EC 1.1.1.100). Catalysed by 3-oxoacyl-[acyl-carrier protein] reductase: SS05631_c34590, SS05631_b50730, SS05631_b58590, SS05631_c08730, SS05631_b51960.
  (3R)-3-Hydroxyoctadecanoyl-[acyl-carrier protein] <=> (2E)-Octadecenoyl-[acp]. (3R)-3-Hydroxyoctadecanoyl-[acyl-carrier protein] <=> (2E)-Octadecenoyl-[acp] + H2O (R07764, EC 2.3.1.-, 4.2.1.-). Catalysed by 3-hydroxyacyl-[acyl-carrier-protein] dehydratase: SS05631_c12870, SS05631_c19760.
  (2E)-Octadecenoyl-[acp] <=> Octadecanoyl-[acyl-carrier protein]. (2E)-Octadecenoyl-[acp] + NADH + H+ <=> Octadecanoyl-[acyl-carrier protein] + NAD+ (R07765, EC 1.3.1.9). Catalysed by enoyl-[acyl-carrier protein] reductase I: SS05631_c20910, SS05631_c06130, SS05631_c40510.
  trans-Dec-2-enoyl-[acp] <=> cis-Dec-3-enoyl-[acp] (R07639, EC 5.3.3.14). Catalysed by 3-hydroxyacyl-[acyl-carrier protein] dehydratase / trans-2-decenoyl-[acyl-carrier protein] isomerase: SS05631_c40490.
  Long-chain fatty acid => Long-chain acyl-CoA. ATP + Long-chain fatty acid + CoA <=> AMP + Diphosphate + Long-chain acyl-CoA (R00390, EC 6.2.1.3). Catalysed by long-chain-fatty-acid---CoA ligase: SS05631_c01200, SS05631_b54630.

[Other genes on the map]
  SS05631_c02300: Acyl carrier protein [K02078]
  SS05631_c08740: Acyl carrier protein [K02078]

[Modules complete in this genome]
  beta-Oxidation, acyl-CoA synthesis (M00086)
  Fatty acid biosynthesis, initiation (M00082)
  Fatty acid biosynthesis, elongation (M00083)
